Purine nucleoside salvage in Virgibacillus phasianinus

Class: Purine metabolism. Proteins placed by automatic annotation (unreviewed entries).

Member: purine-nucleoside phosphorylase (EC 2.4.2.1). Genes: CFK37_14550 (A0A220U5G5)
  a purine 2'-deoxy-D-ribonucleoside + phosphate = a purine nucleobase + 2-deoxy-alpha-D-ribose 1-phosphate [RHEA:36431]
